Glycerol degradation via glycerol kinase pathway in Zemynaea arenosa

Class: Polyol metabolism. Proteins placed by automatic annotation (unreviewed entries).

Sub-pathway: sn-glycerol 3-phosphate from glycerol
Step 1 of 1: glycerol kinase (EC 2.7.1.30). Genes: glpK (E4L96_12940, A0A4Y9SEZ1)
  glycerol + ATP = sn-glycerol 3-phosphate + ADP + H(+) [RHEA:21644]
